RA biosynthesis pathway

Organism: Schizosaccharomyces pombe
Source: Reactome R-SPO-5365859

Inferred computationally, by protein orthology, from the curated human pathway; names of forms and residue numbers follow that pathway's proteins.

References, PMID: 24393720, 21621639

Part of: Signaling by Retinoic Acid

Steps, following the curated links (steps without a link are placed after those that make their inputs):

1. Multiple RDHs convert atROL into atRAL
Equation: atROL + NAD => atRAL + H+ + NADH
Location: cytosol
Catalysed by: RDH10,16,DHRS9,RDHE2 [endoplasmic reticulum membrane], all-trans-retinol dehydrogenase (NAD+) activity (EC 1.1.1.105)
Where:
  atROL = all-trans-retinol
  atRAL = all-trans-retinal
  RDH10,16,DHRS9,RDHE2 = any of RDH16 (SPBC106.03), DHRS9 (SPBC106.03)
References, PMID: 9677409, 14596915, 21621639, 10329026
Leads to: step 3

2. ADH1A,1C,4 oxidise atROL to atRAL in vitro
Equation: atROL + NAD => atRAL + H+ + NADH
Location: cytosol
Catalysed by: ADH1A,1C,4 dimers, all-trans-retinol dehydrogenase (NAD+) activity (EC 1.1.1.105)
Where:
  ADH1A,1C,4 dimers = any of ADH1A:2Zn2+ dimer, ADH4:2Zn2+ dimer, alcohol dehydrogenase 1 (class I), alpha/beta dimer
  ADH1A:2Zn2+ dimer = complex of 2 Homologues of ADH1A, 4 Zn2+
  Homologues of ADH1A = any of ADH1A (SPCC13B11.04c), ADH1A (SPBC1539.07c)
  ADH4:2Zn2+ dimer = complex of 2 Homologues of ADH4, 4 Zn2+
  Homologues of ADH4 = any of ADH4 (SPCC13B11.04c), ADH4 (SPBC1539.07c)
  alcohol dehydrogenase 1 (class I), alpha/beta dimer = complex of 2 Homologues of ADH1A, 2 Zn2+
References, PMID: 3013304, 9228021, 2935875, 1889753
Leads to: step 3

3. ALDHs oxidise atRAL to atRA
Equation: H2O + atRAL + NAD => atRA + H+ + NADH
Location: cytosol
Catalysed by: ALDH1A1,2,3 tetramers, retinal dehydrogenase (NAD+) activity (EC 1.2.1.36)
Where:
  atRA = all-trans-retinoic acid
  ALDH1A1,2,3 tetramers = any of ALDH1A1 tetramer, ALDH1A2 tetramer, ALDH1A3 tetramer
  ALDH1A1 tetramer = complex of 4 ALDH1A1 (SPAC9E9.09c)
  ALDH1A2 tetramer = complex of 4 ALDH1A2 (SPAC9E9.09c)
  ALDH1A3 tetramer = complex of 4 ALDH1A3 (SPAC9E9.09c)
References, PMID: 23220587, 18805086, 8493914

4. RDH11,14,DHRS3,DRHS4 reduce atRAL to atROL
Equation: atRAL + H+ + NADPH => atROL + NADP+
Location: cytosol
Catalysed by: RDH14 (pbr1) [endoplasmic reticulum membrane], all-trans-retinol dehydrogenase (NADP+) activity (EC 1.1.1.300)
References, PMID: 12036956, 12226107, 18039331, 11245473, 9705317, 12680773

5. AKR1C3 reduces atRAL to atROL
Equation: atRAL + H+ + NADPH => atROL + NADP+
Location: cytosol
Catalysed by: Homologues of AKR1C4, all-trans-retinol dehydrogenase (NADP+) activity (EC 1.1.1.300)
Where:
  Homologues of AKR1C4 = any of AKR1C4 (SPAC19G12.09), AKR1C4 (SPBC8E4.04), AKR1C4 (SPAC26F1.07)
References, PMID: 21851338

6. RDH5,RDH11 oxidise 11cROL to 11cRAL
Equation: 11cROL + NAD => 11cRAL + H+ + NADH
Location: cytosol
Catalysed by: RDH5 (SPBC106.03) [endoplasmic reticulum membrane], all-trans-retinol dehydrogenase (NAD+) activity (EC 1.1.1.105)
Where:
  11cROL = 11-cis-retinol
  11cRAL = 11-cis-retinal
References, PMID: 20801113, 10369264

7. ALDH8A1 oxidises 9cRAL to 9cRA
Equation: H2O + 9cRAL + NAD => H+ + NADH + 9cRA
Location: cytosol
Catalysed by: ALDH8A1 (SPAC922.07c), retinal dehydrogenase (NAD+) activity (EC 1.2.1.36)
Where:
  9cRAL = 9-cis-retinal
  9cRA = 9-cis-retinoic acid
References, PMID: 11007799

Genes (9): SPAC19G12.09, SPAC26F1.07, SPAC922.07c, SPAC9E9.09c, SPBC106.03, SPBC1539.07c, SPBC8E4.04, SPCC13B11.04c, pbr1